Glycolysis / Gluconeogenesis in unclassified Blautia (metagenomic species pangenome msp_1202)
Subsystem of Gut microbiome atlas model msp_1202, a genome-scale metabolic model of unclassified Blautia (metagenomic species pangenome msp_1202). It holds 19 reactions.
The model file names no subsystems; reactions are grouped by the subsystem or pathway that their identifiers have in BiGG, VMH, KEGG or MetaCyc, so a group may be only a fragment of its pathway.

1. ATP:oxaloacetate carboxy-lyase (transphosphorylating) (rxn00247), EC 4.1.1.49
   ATP + Oxaloacetate + H+ -> ADP + CO2 + Phosphoenolpyruvate  (cytosol)

2. ATP:pyruvate O2-phosphotransferase (rxn00148), EC 2.7.1.40
   ADP + Phosphoenolpyruvate -> ATP + Pyruvate  (cytosol)

3. pyruvate:thiamin diphosphate acetaldehydetransferase (rxn00011), EC 1.2.4.1, 2.2.1.6, 4.1.1.1
   Pyruvate + TPP + H+ -> CO2 + 2-Hydroxyethyl-ThPP  (cytosol)

4. (S)-Lactate:NAD+ oxidoreductase (rxn00499), EC 1.1.1.27
   NADH + Pyruvate + H+ -> NAD + L-Lactate  (cytosol)

5. pyruvate:ferredoxin 2-oxidoreductase (CoA-acetylating) (rxn13974), EC 1.2.7.1
   CoA + Pyruvate + 2 Oxidizedferredoxin -> CO2 + Acetyl-CoA + 2 H+ + 2 Reducedferredoxin  (cytosol)

6. 2-Phospho-D-glycerate hydro-lyase (rxn00459), EC 4.2.1.11
   2-Phospho-D-glycerate <-> H2O + Phosphoenolpyruvate  (cytosol)

7. Ethanol:NAD+ oxidoreductase (rxn00543), EC 1.1.1.1, 1.1.1.71
   NAD + Ethanol <-> NADH + H+ + Acetaldehyde  (cytosol)

8. alpha-D-Glucose 1-phosphate 1,6-phosphomutase (rxn00704), EC 5.4.2.2, 5.4.2.5
   Glucose-1-phosphate <-> D-glucose-6-phosphate  (cytosol)

9. alpha-D-Glucose 6-phosphate ketol-isomerase (rxn01977), EC 5.1.3.15, 5.3.1.9
   D-glucose-6-phosphate <-> beta-D-Glucose 6-phosphate  (cytosol)

10. beta-D-Glucose 6-phosphate ketol-isomerase (rxn02380), EC 5.3.1.9
   beta-D-Glucose 6-phosphate <-> D-fructose-6-phosphate  (cytosol)

11. ATP:3-phospho-D-glycerate 1-phosphotransferase (rxn01100), EC 2.7.2.3
   ADP + 1,3-Bisphospho-D-glycerate -> ATP + H+ + 3-Phosphoglycerate  (cytosol)

12. 2-Phospho-D-glycerate 2,3-phosphomutase (rxn01106), EC 5.4.2.1, 5.4.2.4
   2-Phospho-D-glycerate <-> 3-Phosphoglycerate  (cytosol)

13. alpha-D-Glucose 1-epimerase (rxn01171), EC 5.1.3.3
   D-Glucose <-> beta-D-Glucose  (cytosol)

14. ATP:D-glucose 6-phosphotransferase (rxn01169), EC 2.7.1.1, 2.7.1.2
   ATP + beta-D-Glucose -> ADP + beta-D-Glucose 6-phosphate  (cytosol)

15. Protein-N(pai)-phosphohistidine:sugar N(pai)-phosphotransferase (rxn06231), EC 2.7.1.69
   D-Glucose + H+ + Protein N-pros-phosphohistidine -> D-glucose-6-phosphate + Protein histidine  (cytosol)

16. Protein-N(pai)-phosphohistidine:sugar N(pai)-phosphotransferase (rxn06678), EC 2.7.1.69
   H+ + Salicin + Protein N-pros-phosphohistidine -> Salicin-6P + Protein histidine  (cytosol)

17. Salicin 6-phosphate glucohydrolase (rxn03482), EC 3.2.1.86
   H2O + Salicin-6P -> beta-D-Glucose 6-phosphate + Saligenin  (cytosol)

18. Protein-N(pai)-phosphohistidine:sugar N(pai)-phosphotransferase (rxn06860), EC 2.7.1.69
   H+ + Ursin + Protein N-pros-phosphohistidine -> Arbutin-6P + Protein histidine  (cytosol)

19. Arbutin 6-phosphate glucohydrolase (rxn03481), EC 3.2.1.86
   H2O + Arbutin-6P -> Quinol + beta-D-Glucose 6-phosphate  (cytosol)